Pathway: Nucleotide excision repair - Flavobacterium faecale
KEGG pathway ffa03420
Organism: Flavobacterium faecale (Prokaryotes > Bacteria > Bacteroidota > Flavobacterium)
Derived from the reference map by orthology, which does not show that the pathway is active here.
Class: Genetic Information Processing > Replication and repair

Genes:
  FFWV33_04235: transcription-repair coupling factor [K03723; EC 5.6.2.4]
  FFWV33_13210: excinuclease ABC subunit A [K03701]
  FFWV33_18640: excinuclease ABC subunit A [K03701]
  FFWV33_09215: excinuclease ABC subunit B [K03702]
  FFWV33_05385: excinuclease ABC subunit C [K03703]
  FFWV33_13085: ATP-dependent DNA helicase [K03657; EC 5.6.2.4]
  FFWV33_16510: DNA/RNA helicase [K03657; EC 5.6.2.4]
  FFWV33_02040: DNA polymerase I [K02335; EC 2.7.7.7]
  FFWV33_13035: DNA ligase (NAD(+)) LigA [K01972; EC 6.5.1.2]
